Organism: Zea mays
Source: MapMan bin assignment (MapMan store resource 537)

Substrate adaptor of regulatory SCF ubiquitin ligase (8):
- LOC100216731 (Protein AUXIN SIGNALING F-BOX 3)
- LOC100278846 (Protein AUXIN SIGNALING F-BOX 3)
- LOC100279510 (uncharacterized LOC100279510)
- LOC100281739 (transport inhibitor response 1 protein)
- LOC100381660 (F-box protein FBX14)
- LOC100383174 (F-box protein FBX14)
- LOC103631829 (F-box protein FBX14)
- LOC103635896 (transport inhibitor response 1-like protein Os05g0150500)

Transcriptional repressor (46):
LOC100381959, LOC100284398, LOC100281448, LOC100280600, LOC103652898, LOC100284944, LOC103643851, LOC100193444, LOC100216870, LOC100284457, LOC100274569, LOC103650054, LOC100285207, Zm00001d038244, LOC100280783, LOC100283352, LOC100282670, LOC100194253, LOC100304074, Zm00001d006859, Zm00001d003383, LOC100279375, LOC100191581, LOC100272577, LOC100272504,
LOC103634643, LOC100274580, LOC100193994, Zm00001d047595, LOC100274141, LOC100192924, LOC103642136, Zm00001d050972, LOC100283579, LOC100273821, Zm00001d037841, Zm00001d038987, LOC107522023, LOC100284259, LOC100384587, LOC100283620, LOC100285214, LOC100284262, LOC100286028, LOC103642379, LOC100273242

Transcriptional co-repressor (4):
- LOC103649954 (protein TPR1)
- LOC100381576 (uncharacterized LOC100381576)
- LOC100193888 (uncharacterized LOC100193888)
- LOC100276114 (topless-related2)

Mediator (2):
LOC103637942, LOC103642400

MapMan bin: Phytohormone action > auxin > perception and signal transduction
Identifier: 11.2.2
Parent bin: Phytohormone action > auxin
Child terms with annotated genes: Phytohormone action > auxin > perception and signal transduction > substrate adaptor of regulatory SCF ubiquitin ligase (TIR1/AFB) (8); Phytohormone action > auxin > perception and signal transduction > transcriptional repressor (IAA/AUX) (46); Phytohormone action > auxin > perception and signal transduction > transcriptional co-repressor (TPL/TPR) (4); Phytohormone action > auxin > perception and signal transduction > signal mediator (ARF7/ARF19) (2)
